Organism: Loktanella salsilacus. Proteins placed by automatic annotation (unreviewed entries).

Member: UDP-N-acetylglucosamine diphosphorylase (EC 2.7.7.23); glucosamine-1-phosphate N-acetyltransferase (EC 2.3.1.157). Genes: glmU (SAMN04488004_10615, A0A1I4E627)
  N-acetyl-alpha-D-glucosamine 1-phosphate + UTP + H(+) = UDP-N-acetyl-alpha-D-glucosamine + diphosphate [RHEA:13509]
  alpha-D-glucosamine 1-phosphate + acetyl-CoA = N-acetyl-alpha-D-glucosamine 1-phosphate + CoA + H(+) [RHEA:13725]

Pathway: LPS lipid A biosynthesis (bacterial outer membrane biogenesis) in Loktanella salsilacus.
